EMBL GEMs Thermoflavimicrobium dichotomicum DSM 44778: Amino acids and related molecules
Organism: Thermoflavimicrobium dichotomicum DSM 44778
27 reactions and 25 genes.
The model file names no subsystems; reactions are grouped by the subsystem or pathway that their identifiers have in BiGG, VMH, KEGG or MetaCyc, so a group may be only a fragment of its pathway.

reaction | equation | compartment | EC | gene rule | PMID
Acetylornithine deacetylase | N2-Acetyl-L-ornithine + H2O -> Acetate + L Ornithine | cytosol | 3.5.1.14, 3.5.1.16 | WP_093228852.1 | -
N6 acetyl LL 2 6 diaminoheptanedioate amidohydrolase | H2O + N6 Acetyl LL 2 6 diaminopimelate <-> LL-2,6-Diaminoheptanedioate + Acetate | cytosol | - | WP_093228241.1 | -
Ornithine carbamoyltransferase | Carbamoyl phosphate + L Ornithine <-> L-Citrulline + H+ + Phosphate | cytosol | 2.1.3.3 | WP_093229290.1 | -
Ornithine transaminase | 2-Oxoglutarate + L Ornithine -> L-Glutamate + L-Glutamate 5-semialdehyde | cytosol | 2.6.1.13 | WP_093228970.1 | -
Acetyl L L diaminopimelate aminotransferase | L-Glutamate + N Acetyl L 2 amino 6 oxopimelate -> 2-Oxoglutarate + N6 Acetyl LL 2 6 diaminopimelate | cytosol | - | WP_093227544.1 | -
Histidinol phosphate transaminase | L-Glutamate + 3-(Imidazol-4-yl)-2-oxopropyl phosphate -> 2-Oxoglutarate + H+ + L-Histidinol phosphate | cytosol | 2.6.1.9 | WP_093227175.1 or WP_093230874.1 | -
Ornithine transacetylase | N2-Acetyl-L-ornithine + L-Glutamate <-> N-Acetyl-L-glutamate + L Ornithine | cytosol | 2.3.1.35 | WP_093229047.1 | -
Tetrahydrodipicolinate acetyltransferase | Acetyl-CoA + H2O + 2,3,4,5-Tetrahydrodipicolinate -> Coenzyme A + N Acetyl L 2 amino 6 oxopimelate | cytosol | 2.3.1.-, 2.3.1.89 | WP_093228238.1 | -
Arginase | L-Arginine + H2O -> Urea + L Ornithine | cytosol | 3.5.3.1 | WP_093231277.1 | -
Dihydroxy acid dehydratase  2 3 dihydroxy 3 methylpentanoate | (R)-2,3-Dihydroxy-3-methylpentanoate -> H2O + R 2 Oxo 3 methylpentanoate | cytosol | - | WP_093230963.1 | -
Isoleucine dehydrogenase | H2O + L-Isoleucine + Nicotinamide adenine dinucleotide <-> H+ + Nicotinamide adenine dinucleotide - reduced + Ammonium + R 2 Oxo 3 methylpentanoate | cytosol | 1.4.1.20, 1.4.1.9 | WP_093229613.1 | -
2 3 diketo 5 methylthiopentyl 1 phosphate enolase | 2,3-diketo-5-methylthio-1-phosphopentane <-> H+ + 2 hydroxy 3 keto 5 methylthiopentenyl 1 phosphate | cytosol | 3.1.3.77, 5.3.2.5 | WP_093227978.1 | -
2 hydroxy 3 keto 5 methylthiopentenyl 1 phosphate phophatase | H2O + 2 hydroxy 3 keto 5 methylthiopentenyl 1 phosphate -> H+ + Phosphate + 1 2 dihydroxy 3 keto 5 methylthiopentene | cytosol | - | WP_093227976.1 | -
Gamma glutamyltransferase | Reduced glutathione + H2O <-> Cys-Gly + L-Glutamate | extracellular space | 3.4.19, 3.4.19.13 | WP_093230425.1 | -
3 hydroxyisobutyrate dehydrogenase | Nicotinamide adenine dinucleotide + 3-Hydroxy-2-methylpropanoate -> H+ + Nicotinamide adenine dinucleotide - reduced + 2R 2 Methyl 3 oxopropanoate | cytosol | - | - | -
Imidazole glycerol 3 phosphate synthase | L-Glutamine + 5-[(5-phospho-1-deoxyribulos-1-ylamino)methylideneamino]-1-(5-phosphoribosyl)imidazole-4-carboxamide -> 5-Amino-1-(5-Phospho-D-ribosyl)imidazole-4-carboxamide + D-erythro-1-(Imidazol-4-yl)glycerol 3-phosphate + L-Glutamate + 2 H+ | cytosol | 2.4.2.-, 4.1.3.-, 4.3.2. | WP_093227172.1 | -
Imidazoleglycerol phosphate dehydratase | D-erythro-1-(Imidazol-4-yl)glycerol 3-phosphate + H+ -> H2O + 3-(Imidazol-4-yl)-2-oxopropyl phosphate | cytosol | 4.2.1.19 | WP_093227176.1 | -
Imidazolonepropionase | H2O + 4-Imidazolone-5-propanoate -> N-Formimidoyl-L-glutamate | cytosol | 3.5.2, 3.5.2.7 | WP_093231585.1 | -
Formimidoylglutamase | H2O + N-Formimidoyl-L-glutamate -> L-Glutamate + Formamide | cytosol | 3.5.3.8 | WP_093231584.1 | -
Methylmalonate semialdehyde dehydrogenase  acylating | Coenzyme A + Nicotinamide adenine dinucleotide + S Methylmalonate semialdehyde -> CO2 + Nicotinamide adenine dinucleotide - reduced + Propanoyl-CoA | cytosol | - | WP_093231675.1 | -
Phosphoribosyl AMP cyclohydrolase | H+ + H2O + 1-(5-Phosphoribosyl)-AMP -> 1-(5-Phosphoribosyl)-5-[(5-phosphoribosylamino)methylideneamino]imidazole-4-carboxamide | cytosol | 3.5.4.19 | WP_093227671.1 | -
5 deoxyribos 5 ylhomocysteinase | H2O + S-Ribosyl-L-homocysteine -> L-Homocysteine + D-Ribose | cytosol | 4.4.1.21 | - | -
O succinylhomoserine lyase  methanethiol | O-Succinyl-L-homoserine + Methanethiol -> H+ + L-Methionine + Succinate | cytosol | 4.2.99.9 | WP_093230803.1 | -
L methionine R oxide  H2O2 | Hydrogen peroxide + L-Methionine -> H2O + L methionine R oxide | cytosol | - | WP_093231785.1 | -
L methionine R oxide reductase  trdrd | Reduced thioredoxin + L methionine R oxide -> H2O + L-Methionine + Oxidized thioredoxin | cytosol | - | WP_093231785.1 | -
Tryptophanase  L cysteine | L-Cysteine + H2O -> H+ + Hydrogen sulfide + Ammonium + Pyruvate | cytosol | 4.4.1.1, 4.4.1.28, 4.4.1.8 | WP_093228103.1 | -
2 keto 4 methylthiobutyrate transamination | L-Aspartate + 2-keto-4-methylthiobutyrate -> L-Methionine + Oxaloacetate | cytosol | - | WP_093227979.1 | -